Carbohydrates and related molecules in Proteiniclasticum ruminis DSM 24773
Subsystem of EMBL GEMs Proteiniclasticum ruminis DSM 24773, a genome-scale metabolic model of Proteiniclasticum ruminis DSM 24773. It holds 12 reactions and 6 genes.
The model file names no subsystems; reactions are grouped by the subsystem or pathway that their identifiers have in BiGG, VMH, KEGG or MetaCyc, so a group may be only a fragment of its pathway.

- L-Arabinose + H+ + NADPH <-> NADP+ + L Arabinitol in the cytosol. Arabinose reductase (EC 1.1.1.2, 1.1.1.21), encoded by WP_031575147.1.
- H2O + Cellobiose -> 2 D-Glucose in the extracellular space. Beta glucosidase  cellobiose (EC 3.2.1.21, 3.2.1.74), encoded by WP_031577402.1.
- H2O + Alpha Methyl D glucoside -> D-Glucose + Methanol in the extracellular space. Beta glucosidase  methyl alpha D glucoside (EC 3.2.1.21), encoded by WP_031577402.1.
- H2O + Beta Methylglucoside -> D-Glucose + Methanol in the extracellular space. Beta glucosidase (EC 3.2.1.21), encoded by WP_031577402.1.
- D Galactarate -> H2O + 5 Dehydro 4 deoxy D glucarate in the cytosol. Galactarate dehydratase (EC 4.2.1.42), encoded by WP_031573990.1.
- 5 Dehydro 4 deoxy D glucarate -> Pyruvate + 2 Hydroxy 3 oxopropanoate in the cytosol. 5 dehydro 4 deoxyglucarate aldolase (EC 4.1.2.20), no gene assigned.
- (R)-Glycerate + NAD+ <-> H+ + NADH + 2 Hydroxy 3 oxopropanoate in the cytosol. 2 hydroxy 3 oxopropionate reductase  NAD (EC 1.1.1, 1.1.1.60), no gene assigned.
- ATP + D Gluconate -> 6-Phospho-D-gluconate + ADP + H+ in the cytosol. Gluconokinase (EC 2.7.1.12), encoded by WP_051651501.1.
- ATP + 2-Inosose -> ADP + Dihydroxyacetone phosphate + 2 H+ + Malonate semialdehyde in the cytosol. Inositol catabolic reactions  lumped, no gene assigned.
- 2-Methylcitrate <-> Methylisocitrate in the cytosol. Methyl cis aconitase, no gene assigned.
- 2 H2O + Dextrin -> 2 D-Glucose in the cytosol. Maltodextrin glucosidase  dextrin, encoded by WP_031573859.1.
- H2O + Salicin 6-phosphate -> D-Glucose 6-phosphate + 2 Hydroxymethyl phenol in the cytosol. Salicin 6 phosphate glucohydrolase (EC 3.2.1.86), encoded by WP_031577402.1 or WP_031577407.1.

Genes: WP_031575147.1, WP_031577402.1, WP_031573990.1, WP_051651501.1, WP_031573859.1, WP_031577407.1